L-threonine degradation via oxydo-reductase pathway in Flavobacterium arcticum

Class: Amino-acid degradation. Proteins placed by automatic annotation (unreviewed entries).

Sub-pathway: glycine from L-threonine
Step 2 of 2: glycine C-acetyltransferase (EC 2.3.1.29). Genes: kbl (DVK85_07030, A0A345HBP9)
  glycine + acetyl-CoA = (2S)-2-amino-3-oxobutanoate + CoA [RHEA:20736]
